One subsystem of EMBL GEMs Desulfosporosinus orientis DSM 765, a genome-scale metabolic model of Desulfosporosinus orientis DSM 765: 19 reactions and 23 genes.
The model file names no subsystems; reactions are grouped by the subsystem or pathway that their identifiers have in BiGG, VMH, KEGG or MetaCyc, so a group may be only a fragment of its pathway.

- H2O + (S)-3-Hydroxyisobutyryl-CoA -> CoA + H+ + 3-Hydroxy-2-methylpropanoate in the cytosol. 3-hydroxyisobutyryl-CoA hydrolase (EC 3.1.2.4), no gene assigned.
- H+ + 2 Pyruvate -> (S)-2-Acetolactate + CO2 in the cytosol. Acetolactate synthase (EC 2.2.1.6), encoded by (WP_014185835.1 and WP_014186276.1) or (WP_014186275.1 and WP_014186276.1) or (WP_014186276.1 and WP_014186950.1).
- (R)-2,3-Dihydroxy-3-methylbutanoate + NADP+ <-> (S)-2-Acetolactate + H+ + NADPH in the cytosol. Ketol-acid reductoisomerase (2,3-dihydroxy-3-methylbutanoate) (EC 1.1.1.86), encoded by WP_014185834.1.
- O2 + 2 Isobutyryl-CoA -> 2 H2O + 2 2-Methylprop-2-enoyl-CoA in the cytosol. Acyl CoA dehydrogenase  isobutyryl CoA (EC 1.3.99.2), encoded by WP_014183890.1 or WP_014184213.1.
- (R)-2,3-Dihydroxy-3-methylbutanoate -> 3-Methyl-2-oxobutanoate + H2O in the cytosol. Dihydroxy-acid dehydratase (2,3-dihydroxy-3-methylbutanoate) (EC 4.2.1.9), encoded by WP_014185355.1 or WP_014185851.1 or WP_042332311.1.
- 3-Methyl-2-oxobutanoate + Acetyl-CoA + H2O -> 3-Carboxy-3-hydroxy-4-methylpentanoate + CoA + H+ in the cytosol. 2-isopropylmalate synthase (EC 2.3.3.13), encoded by WP_014185833.1 or WP_014186782.1 or WP_014187411.1.
- 2-Isopropylmaleate + H2O <-> 3-Carboxy-3-hydroxy-4-methylpentanoate in the cytosol. 2-isopropylmalate hydratase (EC 4.2.1.33), encoded by (WP_014182984.1 and WP_014186972.1) or (WP_014185980.1 and WP_014185981.1) or (WP_014186972.1 and WP_014186973.1).
- H2O + NAD+ + L-Valine <-> 3-Methyl-2-oxobutanoate + H+ + NADH + Ammonium in the cytosol. Valine dehydrogenase (EC 1.4.1.23, 1.4.1.9), encoded by WP_014183549.1.
- 2-Oxoglutarate + L-Valine <-> 3-Methyl-2-oxobutanoate + L-Glutamate in the cytosol. Valine transaminase (EC 2.6.1.6), encoded by WP_014183937.1 or WP_042332422.1.
- 2-Oxoglutarate + L-Isoleucine <-> (S)-3-Methyl-2-oxopentanoate + L-Glutamate in the cytosol. Isoleucine transaminase (EC 2.6.1.42), encoded by WP_014183937.1 or WP_042332422.1.
- 2-Oxoglutarate + L-Leucine <-> 4-Methyl-2-oxopentanoate + L-Glutamate in the cytosol. Leucine transaminase (EC 2.6.1.67), encoded by WP_014183937.1 or WP_042332422.1.
- H2O + L-Leucine + NAD+ <-> 4-Methyl-2-oxopentanoate + H+ + NADH + Ammonium in the cytosol. L leucine dehydrogenase (EC 1.4.1.9), encoded by WP_014183549.1.
- 3-Carboxy-2-hydroxy-4-methylpentanoate + NAD+ -> 3-Carboxy-4-methyl-2-oxopentanoate + H+ + NADH in the cytosol. 3-isopropylmalate dehydrogenase (EC 1.1.1.85), encoded by WP_014185832.1.
- 3-Carboxy-4-methyl-2-oxopentanoate + H+ -> 4-Methyl-2-oxopentanoate + CO2 in the cytosol. 2-Oxo-4-methyl-3-carboxypentanoate decarboxylation (EC 1.1.1.85), spontaneous (no gene).
- 3-Carboxy-2-hydroxy-4-methylpentanoate <-> 2-Isopropylmaleate + H2O in the cytosol. 3-isopropylmalate dehydratase (EC 4.2.1.33), encoded by (WP_014182984.1 and WP_014186972.1) or (WP_014185980.1 and WP_014185981.1) or (WP_014186972.1 and WP_014186973.1).
- L-Threonine -> 2-Oxobutanoate + Ammonium in the cytosol. L-threonine deaminase (EC 4.3.1.19), encoded by WP_014183128.1.
- 2-Oxobutanoate + H+ + Pyruvate -> (S)-2-Aceto-2-hydroxybutanoate + CO2 in the cytosol. 2-aceto-2-hydroxybutanoate synthase (EC 2.2.1.6), encoded by (WP_014185835.1 and WP_014186276.1) or (WP_014186275.1 and WP_014186276.1) or (WP_014186276.1 and WP_014186950.1).
- (S)-2-Aceto-2-hydroxybutanoate + H+ + NADPH <-> (R)-2,3-Dihydroxy-3-methylpentanoate + NADP+ in the cytosol. Ketol-acid reductoisomerase (2-Acetolactate) (EC 1.1.1.86), encoded by WP_014185834.1.
- (R)-2,3-Dihydroxy-3-methylpentanoate -> (S)-3-Methyl-2-oxopentanoate + H2O in the cytosol. Dihydroxy-acid dehydratase (2,3-dihydroxy-3-methylpentanoate) (EC 4.2.1.9), encoded by WP_014185355.1 or WP_014185851.1 or WP_042332311.1.

Subsystem: Valine, leucine, and isoleucine metabolism